Protein modification > phosphorylation > CMGC protein kinase superfamily > CDK protein kinase families > protein kinase (CDKA)
Salvia bowleyana, MapMan bin assignment (PLAZA 5.0)

Identifier: 18.4.3.1.1
Parent bin: Protein modification > phosphorylation > CMGC protein kinase superfamily > CDK protein kinase families

Genes assigned to this bin (1):
- SalBow4G0781
